Organism: Anaerosacchariphilus polymeriproducens. Proteins placed by automatic annotation (unreviewed entries).

Sub-pathway: glycine from L-serine
Step 1 of 1: glycine hydroxymethyltransferase (EC 2.1.2.1). Genes: glyA (DWV06_06500, A0A371AWM1)
  (6R)-5,10-methylene-5,6,7,8-tetrahydrofolate + glycine + H2O = (6S)-5,6,7,8-tetrahydrofolate + L-serine [RHEA:15481]

Pathway: glycine biosynthesis (amino-acid biosynthesis) in Anaerosacchariphilus polymeriproducens.
